trehalose biosynthesis I

Organism: Olea europaea var. sylvestris
Source: Oeuropaea_sylvestrisCyc enzyme list, placed on PMN pathways by enzyme name (computationally predicted pathway/genome database)

Reaction steps:
1. UDP-α-D-glucose + D-glucopyranose 6-phosphate => α,α-trehalose 6-phosphate + UDP + H+ (EC 2.4.1.15; TREHALOSE6PSYN-RXN)
   enzyme: trehalose-6-phosphate synthase, encoded by Oeu011158.1, Oeu002535.1, Oeu036703.1, Oeu019012.1, Oeu058453.1, Oeu039989.1, Oeu060179.1, Oeu050853.1, Oeu058452.1, Oeu010034.4, Oeu001673.1, Oeu020924.1, Oeu028910.1, Oeu059524.1, Oeu043749.1, Oeu043528.1, Oeu062640.1, Oeu058832.1, Oeu029937.1, Oeu021543.2
2. α,α-trehalose 6-phosphate + H2O => α,α-trehalose + phosphate (EC 3.1.3.12; TREHALOSEPHOSPHA-RXN)
   enzyme: trehalose-6-phosphate phosphatase, encoded by Oeu002535.1, Oeu015315.1, Oeu036703.1, Oeu045799.1, Oeu037646.1, Oeu056592.1, Oeu022492.2, Oeu006295.1, Oeu024544.1, Oeu001673.1, Oeu004620.1, Oeu036103.2, Oeu028910.1, Oeu026501.1, Oeu059524.1, Oeu037106.1, Oeu062640.1, Oeu061489.1, Oeu058832.1

Genes (32): Oeu011158.1, Oeu002535.1, Oeu036703.1, Oeu019012.1, Oeu058453.1, Oeu039989.1, Oeu060179.1, Oeu050853.1, Oeu058452.1, Oeu010034.4, Oeu001673.1, Oeu020924.1, Oeu028910.1, Oeu059524.1, Oeu043749.1, Oeu043528.1, Oeu062640.1, Oeu058832.1, Oeu029937.1, Oeu021543.2, Oeu015315.1, Oeu045799.1, Oeu037646.1, Oeu056592.1, Oeu022492.2, Oeu006295.1, Oeu024544.1, Oeu004620.1, Oeu036103.2, Oeu026501.1, Oeu037106.1, Oeu061489.1

Identifier: TRESYN-PWY
Synonyms: trehalose biosynthesis
Pathway class: Trehalose Biosynthesis
Linked pathways: α,α-trehalose -> trehalose degradation II (cytosolic)
Evidence in the reference record: experimental

Summary (from the reference record of this pathway):
General Information: α,α-trehalose is a disaccharide widespread among microorganisms and invertebrates [PMID 4377836], where it plays a role in stress protection, particularly with regard to desiccation, freezing, and heat stress [PMID 2256682, 9302019]. Until recently, it was thought that plants did not produce trehalose. However, using GC-MS and NMR analysis, trehalose was shown to be produced in Arabidopsis [PMID 11520870]. In fact, an Arabidopsis mutant with a T-DNA insertion disrupting AtTPS1 is embryo lethal, indicating that trehalose synthesis plays an essential role in plants [PMID 11851922]. The biosynthesis pathway is the same for all species and comprises two steps: the formation of α,α-trehalose 6-phosphate from glucose and glucose 6-phosphate by a trehalose-6-phosphate synthase (TPS) and the conversion of this compound into trehalose by a trehalose-phosphatase (TPP). In Arabidopsis, a large number of genes were shown to be structurally related to both TPSs and TPPs [PMID 11701378], however, only a handful have been shown so far to possess those activities [PMID 11520870].
